Proteasomal Pup-dependent pathway in Geodermatophilus amargosae

Class: Protein degradation. Proteins placed by automatic annotation (unreviewed entries).

Other members. Genes: pup (SAMN05660657_01537, A0A1I6Z028), prcB (SAMN05660657_01540, A0A1I6Z093), pafA (SAMN05660657_01542, A0A1I6Z0B4), prcA (SAMN05660657_01541, A0A1I6Z104)
